N(7)-methylguanine-tRNA biosynthesis in Actinomycetospora corticicola

Class: tRNA modification. Proteins placed by automatic annotation (unreviewed entries).

Member: tRNA (guanine(46)-N(7))-methyltransferase (EC 2.1.1.33). Genes: trmB (BJ983_004249, A0A7Y9DZN8)
  guanosine(46) in tRNA + S-adenosyl-L-methionine = N(7)-methylguanosine(46) in tRNA + S-adenosyl-L-homocysteine [RHEA:42708]
